AGORA2 Lachnospiraceae nov ERR1022431: Cell wall biosynthesis
Organism: Lachnospiraceae nov ERR1022431
52 reactions and 25 genes.
Reactions are grouped by the subsystem they have in other AGORA2 strains.

1. CDP-glycerol polyglycerophosphate glycerophosphotransferase
   N-Acetyl-beta-D-mannosaminyl-1,4-N-acetyl-D- glucosaminyldiphosphoundecaprenol + 45 CDPglycerol ⇌ 45 CMP + 45 proton + Prenol-45n teichoic acid  (cytoplasm)
   Genes: unknown gene and (ERR1022431.contigs.RAST.CDS.2304 or ERR1022431.contigs.RAST.CDS.2301 or ERR1022431.contigs.RAST.CDS.2299)
   MetaNetX MNXR28650

2. D-alanine-polyphosphoribitol ligase
   45 D-alanine + 45 ATP + Prenol-45n teichoic acid → 45 AMP + 45 Water + 45 Diphosphate + Prenol-45n teichoic acid-alanine substituted  (cytoplasm)
   MetaNetX MNXR28649

3. Teichoic acid D-alanine substituted export
   Peptidoglycan polymer (n-1 subunits) + Prenol-45n teichoic acid-alanine substituted ⇌ glycerol teichoic acid (n=45), linked, D-ala substituted + Undecaprenyl phosphate  (cytoplasm)
   Genes: ERR1022431.contigs.RAST.CDS.1802 and ERR1022431.contigs.RAST.CDS.1803
   MetaNetX MNXR28654

4. UDP-N-acetylglucosamine:undecaprenylphosphate N-acetylglucosamine -1-phosphate transferase, EC 2.7.8.33
   UDP-N-acetyl-alpha-D-glucosamine(2-) + Undecaprenyl phosphate → UMP + Undecaprenyl diphospho N-acetyl-glucosamine  (cytoplasm)
   MetaNetX MNXR81467

5. Minor teichoic acid synthesis (n=30)
   Water + 30 UDP-N-acetyl-D-galactosamine(2-) + 30 UDPglucose ⇌ minor teichoic acid (acetylgalactosamine glucose phosphate, n=30) + 30 UDP + 30 UMP  (cytoplasm)
   MetaNetX MNXR84311

6. phospho-N-acetylmuramoyl-pentapeptide-transferase (gamma-glutamate), EC 2.7.8.13
   UDP-N-acetylmuramoyl-L-alanyl-gamma-D-glutamyl-L-lysyl-D-alanyl-D-alanine + Undecaprenyl phosphate → Undecaprenyl-diphospho-N-acetylmuramoyl-L-alanyl-gamma-D-glutamyl-L-lysyl-D-alanyl-D-alanine + UMP  (cytoplasm)
   Genes: ERR1022431.contigs.RAST.CDS.1748
   MetaNetX MNXR55822

7. UDP-N-acetylglucosamine-N-acetylmuramyl-(pentapeptide)pyrophosphoryl-undecaprenol N-acetylglucosamine transferase, EC 2.4.1.227
   Undecaprenyl-diphospho-N-acetylmuramoyl-L-alanyl-gamma-D-glutamyl-L-lysyl-D-alanyl-D-alanine + UDP-N-acetyl-alpha-D-glucosamine(2-) → proton + Undecaprenyl-diphospho-N-acetylmuramoyl-(N-acetylglucosamine)-L-alanyl-gamma-D-glutamyl-L-lysyl-D-alanyl-D-alanine + UDP  (cytoplasm)
   Genes: ERR1022431.contigs.RAST.CDS.1892
   MetaNetX MNXR55984

8. glutamine synthetase (uaaGgla), EC 6.3.1.2
   ATP + Ammonium + Undecaprenyl-diphospho-N-acetylmuramoyl-(N-acetylglucosamine)-L-alanyl-gamma-D-glutamyl-L-lysyl-D-alanyl-D-alanine → ADP + proton + hydrogenphosphate + Undecaprenyl-diphospho-N-acetylmuramoyl-(N-acetylglucosamine)-L-alanyl-D-isoglutaminyl-L-lysyl-D-alanyl-D-alanine  (cytoplasm)
   Genes: ERR1022431.contigs.RAST.CDS.963
   MetaNetX MNXR83020

9. phospho-N-acetylmuramoyl-pentapeptide-transferase (meso-2,6-diaminopimelate), EC 2.7.8.13
   Undecaprenyl phosphate + UDP-N-acetylmuramoyl-L-alanyl-D-glutamyl-meso-2,6-diaminopimeloyl-D-alanyl-D-alanine → Undecaprenyl-diphospho-N-acetylmuramoyl-L-alanyl-D-glutamyl-meso-2,6-diaminopimeloyl-D-alanyl-D-alanine + UMP  (cytoplasm)
   Genes: ERR1022431.contigs.RAST.CDS.1748
   MetaNetX MNXR4101

10. UDP-N-acetylglucosamine-N-acetylmuramyl-(pentapeptide)pyrophosphoryl-undecaprenol N-acetylglucosamine transferase, EC 2.4.1.227
   UDP-N-acetyl-alpha-D-glucosamine(2-) + Undecaprenyl-diphospho-N-acetylmuramoyl-L-alanyl-D-glutamyl-meso-2,6-diaminopimeloyl-D-alanyl-D-alanine → proton + Undecaprenyl-diphospho-N-acetylmuramoyl-(N-acetylglucosamine)-L-ala-D-glu-meso-2,6-diaminopimeloyl-D-ala-D-ala + UDP  (cytoplasm)
   Genes: ERR1022431.contigs.RAST.CDS.1892
   MetaNetX MNXR55985

11. glutamine synthetase (uaagmda), EC 6.3.1.2
   ATP + Ammonium + Undecaprenyl-diphospho-N-acetylmuramoyl-(N-acetylglucosamine)-L-ala-D-glu-meso-2,6-diaminopimeloyl-D-ala-D-ala → ADP + proton + hydrogenphosphate + Undecaprenyl-diphospho-N-acetylmuramoyl-(N-acetylglucosamine)-L-alanyl-D-glutaminyl-meso-2,6-diaminopimeloyl-D-alanyl-D-alanine  (cytoplasm)
   Genes: ERR1022431.contigs.RAST.CDS.963
   MetaNetX MNXR83021

12. Peptidoglycan subunit synthesis
   Peptidoglycan polymer (n-1 subunits) + proton + Undecaprenyl-diphospho-N-acetylmuramoyl-(N-acetylglucosamine)-L-ala-D-glu-meso-2,6-diaminopimeloyl-D-ala-D-ala → Peptidoglycan polymer (n subunits) + Carbon dioxide + Undecaprenyl diphosphate  (cytoplasm)
   Genes: ERR1022431.contigs.RAST.CDS.947
   MetaNetX MNXR67415

13. undecaprenyl-diphosphatase, EC 3.6.1.27
   Water + Undecaprenyl diphosphate → proton + hydrogenphosphate + Undecaprenyl phosphate  (cytoplasm)
   Genes: ERR1022431.contigs.RAST.CDS.1770 or ERR1022431.contigs.RAST.CDS.3157
   MetaNetX MNXR55989

14. Teichoic acid glucose substituted export
   Peptidoglycan polymer (n-1 subunits) + Prenol-45n teichoic acid-glucose substituted ⇌ glycerol teichoic acid (n=45), linked, glucose substituted + Undecaprenyl phosphate  (cytoplasm)
   Genes: ERR1022431.contigs.RAST.CDS.1803 and ERR1022431.contigs.RAST.CDS.1802
   MetaNetX MNXR28653

15. Teichoic acid unsubstituted export
   Peptidoglycan polymer (n-1 subunits) + Prenol-45n teichoic acid ⇌ glycerol teichoic acid (n=45), linked, unsubstituted + Undecaprenyl phosphate  (cytoplasm)
   Genes: ERR1022431.contigs.RAST.CDS.1802 and ERR1022431.contigs.RAST.CDS.1803
   MetaNetX MNXR28652

16. Polyglycerol-phosphate alpha-glucosyltransferase
   Prenol-45n teichoic acid + 45 UDPglucose ⇌ 45 proton + Prenol-45n teichoic acid-glucose substituted + 45 UDP  (cytoplasm)
   MetaNetX MNXR80491

17. glucosamine-1-phosphate N-acetyltransferase, EC 2.3.1.157
   Acetyl-CoA + D-Glucosamine 1-phosphate → N-Acetyl-D-glucosamine 1-phosphate + Coenzyme A + proton  (cytoplasm)
   Genes: unknown gene and ERR1022431.contigs.RAST.CDS.307
   MetaNetX MNXR2417

18. glutamine synthetase (uaaAgld), EC 6.3.1.2
   ATP + Ammonium + Undecaprenyl-diphospho-N-acetylmuramoyl-(N-acetylglucosamine)-L-alanyl-D-glutamyl-L-lysyl-D-alanyl-D-alanine → ADP + proton + hydrogenphosphate + Undecaprenyl-diphospho-N-acetylmuramoyl-(N-acetylglucosamine)-L-alanyl-D-glutaminyl-L-lysyl-D-alanyl-D-alanine  (cytoplasm)
   Genes: ERR1022431.contigs.RAST.CDS.963
   MetaNetX MNXR83019

19. Hexadecanoyl(palmitoyl)-glycerol-3-phosphate O-acyltransferase
   Glycerol 3-phosphate + fa6coa,Iso-C16:0 CoA Isohexadecanoyl-CoA ⇌ 1-hexadecanoyl-sn-glycerol 3-phosphate + Coenzyme A  (cytoplasm)
   Genes: ERR1022431.contigs.RAST.CDS.2322 and (ERR1022431.contigs.RAST.CDS.1984 or ERR1022431.contigs.RAST.CDS.2734)
   MetaNetX MNXR80496

20. isoheptadecanoyl-UDP-glucosyltransferase (monoglucosyl)
   1,2-Diisoheptadecanoyl-sn-glycerol + UDPglucose ⇌ proton + Monoglucosyl-1,2 diisoheptadecanoylglycerol + UDP  (cytoplasm)
   Genes: ERR1022431.contigs.RAST.CDS.1983
   MetaNetX MNXR80528

21. isoheptadecanoyl-UDP-glucosyltransferase (diglucosyl)
   Monoglucosyl-1,2 diisoheptadecanoylglycerol + UDPglucose ⇌ Diglucosyl-1,2 diisoheptadecanoylglycerol + proton + UDP  (cytoplasm)
   Genes: ERR1022431.contigs.RAST.CDS.1983
   MetaNetX MNXR80519

22. isoheptadecanoyl-lipoteichoic acid synthesis (n=24), linked, unsubstituted, EC 2.7.8.12
   24 CDPglycerol + Diglucosyl-1,2 diisoheptadecanoylglycerol ⇌ 24 CMP + 24 proton + Isoheptadecanoyllipoteichoic acid (n=24), linked, unsubstituted  (cytoplasm)
   Genes: ERR1022431.contigs.RAST.CDS.2299 or ERR1022431.contigs.RAST.CDS.2301 or ERR1022431.contigs.RAST.CDS.2304
   MetaNetX MNXR28749

23. isopentadecanoyl-UDP-glucosyltransferase (monoglucosyl)
   1,2-Diisopentadecanoyl-sn-glycerol + UDPglucose ⇌ proton + Monoglucosyl-1,2 diisopentadecanoylglycerol + UDP  (cytoplasm)
   Genes: ERR1022431.contigs.RAST.CDS.1983
   MetaNetX MNXR80531

24. isopentadecanoyl-UDP-glucosyltransferase (diglucosyl)
   Monoglucosyl-1,2 diisopentadecanoylglycerol + UDPglucose ⇌ Diglucosyl-1,2 diisopentadecanoylglycerol + proton + UDP  (cytoplasm)
   Genes: ERR1022431.contigs.RAST.CDS.1983
   MetaNetX MNXR80522

25. isopentadecanoyl-lipoteichoic acid synthesis (n=24), linked, unsubstituted, EC 2.7.8.12
   24 CDPglycerol + Diglucosyl-1,2 diisopentadecanoylglycerol ⇌ 24 CMP + 24 proton + Isopentadecanoyllipoteichoic acid (n=24), linked, unsubstituted  (cytoplasm)
   Genes: ERR1022431.contigs.RAST.CDS.2299 or ERR1022431.contigs.RAST.CDS.2301 or ERR1022431.contigs.RAST.CDS.2304
   MetaNetX MNXR28752

26. isotetradecanoyl-UDP-glucosyltransferase (monoglucosyl)
   1,2-Diisotetradecanoyl-sn-glycerol + UDPglucose ⇌ proton + Monoglucosyl-1,2 diisotetradecanoylglycerol + UDP  (cytoplasm)
   Genes: ERR1022431.contigs.RAST.CDS.1983
   MetaNetX MNXR80530

27. isotetradecanoyl-UDP-glucosyltransferase (diglucosyl)
   Monoglucosyl-1,2 diisotetradecanoylglycerol + UDPglucose ⇌ Diglucosyl-1,2 diisotetradecanoylglycerol + proton + UDP  (cytoplasm)
   Genes: ERR1022431.contigs.RAST.CDS.1983
   MetaNetX MNXR80521

28. isotetradecanoyl-lipoteichoic acid synthesis (n=24), linked, unsubstituted, EC 2.7.8.12
   24 CDPglycerol + Diglucosyl-1,2 diisotetradecanoylglycerol ⇌ 24 CMP + 24 proton + Isotetradecanoyllipoteichoic acid (n=24), linked, unsubstituted  (cytoplasm)
   Genes: ERR1022431.contigs.RAST.CDS.2299 or ERR1022431.contigs.RAST.CDS.2304 or ERR1022431.contigs.RAST.CDS.2301
   MetaNetX MNXR28751

29. isohexadecanoyl-UDP-glucosyltransferase (monoglucosyl)
   1,2-Diisohexadecanoyl-sn-glycerol + UDPglucose ⇌ proton + Monoglucosyl-1,2 diisohexadecanoylglycerol + UDP  (cytoplasm)
   Genes: ERR1022431.contigs.RAST.CDS.1983
   MetaNetX MNXR80533

30. isohexadecanoyl-UDP-glucosyltransferase (diglucosyl)
   Monoglucosyl-1,2 diisohexadecanoylglycerol + UDPglucose ⇌ Diglucosyl-1,2 diisohexadecanoylglycerol + proton + UDP  (cytoplasm)
   Genes: ERR1022431.contigs.RAST.CDS.1983
   MetaNetX MNXR80524

31. isohexadecanoyl-lipoteichoic acid synthesis (n=24), linked, unsubstituted, EC 2.7.8.12
   24 CDPglycerol + Diglucosyl-1,2 diisohexadecanoylglycerol ⇌ 24 CMP + 24 proton + Isohexadecanoyllipoteichoic acid (n=24), linked, unsubstituted  (cytoplasm)
   Genes: ERR1022431.contigs.RAST.CDS.2299 or ERR1022431.contigs.RAST.CDS.2304 or ERR1022431.contigs.RAST.CDS.2301
   MetaNetX MNXR28754

32. Myristoyl-UDP-glucosyltransferase monoglucosyl
   1,2-Diacyl-sn-glycerol (ditetradecanoyl, n-C14:0) + UDPglucose ⇌ proton + Monoglucosyl-1,2 dimyristoylglycerol + UDP  (cytoplasm)
   Genes: ERR1022431.contigs.RAST.CDS.1983
   MetaNetX MNXR80526

33. Myristoyl-UDP-glucosyltransferase diglucosyl
   Monoglucosyl-1,2 dimyristoylglycerol + UDPglucose ⇌ Diglucosyl-1,2 dimyristoylglycerol + proton + UDP  (cytoplasm)
   Genes: ERR1022431.contigs.RAST.CDS.1983
   MetaNetX MNXR80517

34. myristoyl-lipoteichoic acid synthesis (n=24), linked, unsubstituted, EC 2.7.8.12
   24 CDPglycerol + Diglucosyl-1,2 dimyristoylglycerol ⇌ 24 CMP + 24 proton + Myristoyllipoteichoic acid (n=24), linked, unsubstituted  (cytoplasm)
   Genes: ERR1022431.contigs.RAST.CDS.2299 or ERR1022431.contigs.RAST.CDS.2304 or ERR1022431.contigs.RAST.CDS.2301
   MetaNetX MNXR28747

35. phosphoglucosamine mutase, EC 5.4.2.10
   D-Glucosamine 1-phosphate ⇌ D-Glucosamine 6-phosphate  (cytoplasm)
   Genes: ERR1022431.contigs.RAST.CDS.832 or ERR1022431.contigs.RAST.CDS.1231
   MetaNetX MNXR4183

36. Palmitoyl-UDP-glucosyltransferase monoglucosyl
   1,2-Diacyl-sn-glycerol (dihexadecanoyl, n-C16:0) + UDPglucose ⇌ proton + Monoglucosyl-1,2 dipalmitoylglycerol + UDP  (cytoplasm)
   Genes: ERR1022431.contigs.RAST.CDS.1983
   MetaNetX MNXR80525

37. Palmitoyl-UDP-glucosyltransferase diglucosyl
   Monoglucosyl-1,2 dipalmitoylglycerol + UDPglucose ⇌ Diglucosyl-1,2 dipalmitoylglycerol + proton + UDP  (cytoplasm)
   Genes: ERR1022431.contigs.RAST.CDS.1983
   MetaNetX MNXR80516

38. palmitoyl-lipoteichoic acid synthesis (n=24), linked, unsubstituted, EC 2.7.8.12
   24 CDPglycerol + Diglucosyl-1,2 dipalmitoylglycerol ⇌ 24 CMP + 24 proton + Palmitoyllipoteichoic acid (n=24), linked, unsubstituted  (cytoplasm)
   Genes: ERR1022431.contigs.RAST.CDS.2304 or ERR1022431.contigs.RAST.CDS.2301 or ERR1022431.contigs.RAST.CDS.2299
   MetaNetX MNXR28746

39. Stearoyl-glycerol-3-phosphate O-acyltransferase
   Glycerol 3-phosphate + Stearoyl-CoA (n-C18:0CoA) → 1-octadecanoyl-sn-glycerol 3-phosphate + Coenzyme A  (cytoplasm)
   Genes: ERR1022431.contigs.RAST.CDS.2322 and (ERR1022431.contigs.RAST.CDS.2734 or ERR1022431.contigs.RAST.CDS.1984)
   MetaNetX MNXR92341

40. Stearoyl-UDP-glucosyltransferase monoglucosyl
   1,2-Diacyl-sn-glycerol (dioctadecanoyl, n-C18:0) + UDPglucose → proton + Monoglucosyl-1,2 distearoylglycerol + UDP  (cytoplasm)
   Genes: ERR1022431.contigs.RAST.CDS.1983
   MetaNetX MNXR94335

41. Stearoyl-UDP-glucosyltransferase diglucosyl
   Monoglucosyl-1,2 distearoylglycerol + UDPglucose → Diglucosyl-1,2 distearoylglycerol + proton + UDP  (cytoplasm)
   Genes: ERR1022431.contigs.RAST.CDS.1983
   MetaNetX MNXR80518

42. stearoyl-lipoteichoic acid synthesis (n=24), linked, unsubstituted, EC 2.7.8.12
   24 CDPglycerol + Diglucosyl-1,2 distearoylglycerol ⇌ 24 CMP + 24 proton + Stearoyllipoteichoic acid (n=24), linked, unsubstituted  (cytoplasm)
   Genes: ERR1022431.contigs.RAST.CDS.2304 or ERR1022431.contigs.RAST.CDS.2301 or ERR1022431.contigs.RAST.CDS.2299
   MetaNetX MNXR28748

43. Tetradecanoyl-CoA(myristoyl)-glycerol-3-phosphate O-acyltransferase
   Glycerol 3-phosphate + Tetradecanoyl-CoA (n-C14:0CoA) ⇌ 1-tetradecanoyl-sn-glycerol 3-phosphate + Coenzyme A  (cytoplasm)
   Genes: (ERR1022431.contigs.RAST.CDS.2734 or ERR1022431.contigs.RAST.CDS.1984) and ERR1022431.contigs.RAST.CDS.2322
   MetaNetX MNXR28660

44. DTDP-4-Dehydrorhamnose 3, 5-Epimerase, EC 5.1.3.13
   dTDP-4-dehydro-6-deoxy-alpha-D-glucose(2-) → dTDP-4-dehydro-6-deoxy-L-mannose(2-)  (cytoplasm)
   Genes: ERR1022431.contigs.RAST.CDS.208 or ERR1022431.contigs.RAST.CDS.1804
   MetaNetX MNXR74752

45. anteisopentadecanoyl-lipoteichoic acid synthesis (n=24), linked, unsubstituted, EC 2.7.8.12
   24 CDPglycerol + Diglucosyl-1,2 dianteisopentadecanoylglycerol ⇌ Anteisopentadecanoyllipoteichoic acid (n=24), linked, unsubstituted + 24 CMP + 24 proton  (cytoplasm)
   Genes: ERR1022431.contigs.RAST.CDS.2299 or ERR1022431.contigs.RAST.CDS.2301 or ERR1022431.contigs.RAST.CDS.2304
   MetaNetX MNXR28753

46. anteisoheptadecanoyl-lipoteichoic acid synthesis (n=24), linked, unsubstituted, EC 2.7.8.12
   24 CDPglycerol + Diglucosyl-1,2 dianteisoheptadecanoylglycerol ⇌ Anteisoheptadecanoyllipoteichoic acid (n=24), linked, unsubstituted + 24 CMP + 24 proton  (cytoplasm)
   Genes: ERR1022431.contigs.RAST.CDS.2299 or ERR1022431.contigs.RAST.CDS.2304 or ERR1022431.contigs.RAST.CDS.2301
   MetaNetX MNXR28750

47. UDP-N-acetylenolpyruvoylglucosamine reductase, EC 1.1.1.158
   proton + Nicotinamide adenine dinucleotide phosphate - reduced + UDP-N-acetyl-3-O-(1-carboxyvinyl)-D-glucosamine → Nicotinamide adenine dinucleotide phosphate + UDP-N-acetylmuramate  (cytoplasm)
   Genes: ERR1022431.contigs.RAST.CDS.876
   MetaNetX MNXR55988

48. UDP-N-acetylmuramoyl-L-alanine synthetase, EC 6.3.2.8
   L-alanine + ATP + UDP-N-acetylmuramate → ADP + proton + hydrogenphosphate + UDP-N-acetylmuramoyl-L-alanine  (cytoplasm)
   Genes: ERR1022431.contigs.RAST.CDS.2417
   MetaNetX MNXR55986

49. UDP-N-acetylmuramoyl-L-alanyl-D-glutamate synthetase, EC 6.3.2.9
   ATP + D-Glutamate + UDP-N-acetylmuramoyl-L-alanine → ADP + proton + hydrogenphosphate + UDP-N-acetylmuramoyl-L-alanyl-D-glutamate  (cytoplasm)
   Genes: ERR1022431.contigs.RAST.CDS.1747
   MetaNetX MNXR5205

50. UDP-N-acetylmuramoyl-L-alanyl-D-glutamyl-meso-2,6-diaminopimelate synthetase, EC 6.3.2.13
   meso-2,6-Diaminoheptanedioate + ATP + UDP-N-acetylmuramoyl-L-alanyl-D-glutamate → ADP + proton + hydrogenphosphate + UDP-N-acetylmuramoyl-L-alanyl-D-gamma-glutamyl-meso-2,6-diaminopimelate  (cytoplasm)
   Genes: ERR1022431.contigs.RAST.CDS.1768
   MetaNetX MNXR5186

51. UDP-N-acetylmuramoyl-L-alanyl-D-glutamyl-meso-2,6-diaminopimeloyl-D-alanyl-D-alanine synthetase, EC 6.3.2.15
   D-Alanyl-D-alanine + ATP + UDP-N-acetylmuramoyl-L-alanyl-D-gamma-glutamyl-meso-2,6-diaminopimelate → ADP + proton + hydrogenphosphate + UDP-N-acetylmuramoyl-L-alanyl-D-glutamyl-meso-2,6-diaminopimeloyl-D-alanyl-D-alanine  (cytoplasm)
   MetaNetX MNXR5251

52. Undecaprenyl diphosphate synthase, EC 2.5.1.31
   Farnesyl diphosphate + 8 Isopentenyl diphosphate → 8 Diphosphate + Undecaprenyl diphosphate  (cytoplasm)
   Genes: ERR1022431.contigs.RAST.CDS.1004
   MetaNetX MNXR55990

Genes: ERR1022431.contigs.RAST.CDS.2304, ERR1022431.contigs.RAST.CDS.2301, ERR1022431.contigs.RAST.CDS.2299, ERR1022431.contigs.RAST.CDS.307, ERR1022431.contigs.RAST.CDS.963, ERR1022431.contigs.RAST.CDS.2322, ERR1022431.contigs.RAST.CDS.1984, ERR1022431.contigs.RAST.CDS.2734, ERR1022431.contigs.RAST.CDS.1983, ERR1022431.contigs.RAST.CDS.1748, ERR1022431.contigs.RAST.CDS.947, ERR1022431.contigs.RAST.CDS.832, ERR1022431.contigs.RAST.CDS.1231, ERR1022431.contigs.RAST.CDS.208, ERR1022431.contigs.RAST.CDS.1804, ERR1022431.contigs.RAST.CDS.1802, ERR1022431.contigs.RAST.CDS.1803, ERR1022431.contigs.RAST.CDS.1768, ERR1022431.contigs.RAST.CDS.1892, ERR1022431.contigs.RAST.CDS.1747, ERR1022431.contigs.RAST.CDS.2417, ERR1022431.contigs.RAST.CDS.876, ERR1022431.contigs.RAST.CDS.1770, ERR1022431.contigs.RAST.CDS.3157, ERR1022431.contigs.RAST.CDS.1004